Organism: Homo sapiens
Evidence: text mining, prediction, high-throughput screens or automatic expansion of pathway diagrams; not curated as such by hand

Text-mined or predicted regulation:
- Transcription factors without a cited paper, each regulates transcription of [this gene product]: CTCF [ENCODE-proximal, PAZAR, DoRothEA confidence D]; EGR1 [PAZAR, DoRothEA confidence D]; IRF1, IRF2 [ARACNe-GTEx, ReMap, DoRothEA confidence C]; RAD21 [ENCODE-proximal]; STAT1 [ARACNe-GTEx, ENCODE-proximal, PAZAR, DoRothEA confidence D]; STAT2 [ARACNe-GTEx, ENCODE-proximal, ReMap, DoRothEA confidence C]

Target: UBE2L6
Identifier: O14933
Protein name: Ubiquitin/ISG15-conjugating enzyme E2 L6